Benzoate degradation in unclassified Clostridiales 4 (metagenomic species pangenome msp_0673)
Subsystem of Gut microbiome atlas model msp_0673, a genome-scale metabolic model of unclassified Clostridiales 4 (metagenomic species pangenome msp_0673). It holds 8 reactions.
The model file names no subsystems; reactions are grouped by the subsystem or pathway that their identifiers have in BiGG, VMH, KEGG or MetaCyc, so a group may be only a fragment of its pathway.

1. 4-hydroxybenzoate,NADH:oxygen oxidoreductase (3-hydroxylating), EC 1.14.13.2, 1.14.13.33
   NADPH + O2 + H+ + 4-Hydroxybenzoate => H2O + NADP + Protocatechuate  (cytosol)

2. Protocatechuate:oxygen 3,4-oxidoreductase (decyclizing), EC 1.13.11.3
   O2 + Protocatechuate => 2 H+ + 3-Carboxy-cis,cis-muconate  (cytosol)

3. 2-Carboxy-2,5-dihydro-5-oxofuran-2-acetate lyase (decyclizing), EC 5.5.1.2
   4-Carboxymuconolactone <=> H+ + 3-Carboxy-cis,cis-muconate  (cytosol)

4. (S)-3-Hydroxybutanoyl-CoA:NADP+ oxidoreductase, EC 1.1.1.157
   NADPH + H+ + Acetoacetyl-CoA => NADP + (S)-3-Hydroxybutyryl-CoA  (cytosol)

5. 4-Carboxymuconolactone carboxy-lyase, EC 4.1.1.44
   H+ + 4-Carboxymuconolactone <=> CO2 + 3-oxoadipate-enol-lactone  (cytosol)

6. 4-Carboxymethylbut-3-en-4-olide enol-lactonohydrolase, EC 3.1.1.24
   H2O + 3-oxoadipate-enol-lactone => H+ + 3-Oxoadipate  (cytosol)

7. Succinyl-CoA:3-oxoadipate CoA-transferase, EC 2.8.3.6
   Succinyl-CoA + 3-Oxoadipate <=> Succinate + 3-Oxoadipyl-CoA  (cytosol)

8. rxn03864, EC 1.1.1.-
   NADH + H+ + 2-Oxocyclohexane-1-carbonyl-CoA => NAD + 2-Hydroxycyclohexane-1-carboxyl-CoA  (cytosol)